(R)-pantothenate biosynthesis in Guyparkeria halophila

Class: Cofactor biosynthesis. Proteins placed by automatic annotation (unreviewed entries).

Sub-pathway: (R)-pantoate from 3-methyl-2-oxobutanoate
Step 1 of 2: 3-methyl-2-oxobutanoate hydroxymethyltransferase (EC 2.1.2.11). Genes: panB (GM160_07485, A0A6I6DAW6)
  (6R)-5,10-methylene-5,6,7,8-tetrahydrofolate + 3-methyl-2-oxobutanoate + H2O = 2-dehydropantoate + (6S)-5,6,7,8-tetrahydrofolate [RHEA:11824]

Sub-pathway: (R)-pantothenate from (R)-pantoate and beta-alanine
Step 1 of 1: pantoate--beta-alanine ligase (AMP-forming) (EC 6.3.2.1). Genes: panC (GM160_07480, A0A6I6D5Q9)
  (R)-pantoate + beta-alanine + ATP = (R)-pantothenate + AMP + diphosphate + H(+) [RHEA:10912]
